Protoporphyrin-IX biosynthesis in Ascosphaera apis ARSEF 7405

Class: Porphyrin-containing compound metabolism. Proteins placed by automatic annotation (unreviewed entries).

Sub-pathway: 5-aminolevulinate from glycine
Step 1 of 1: 5-aminolevulinate synthase (EC 2.3.1.37). Genes: AAP_01495 (A0A168B9X2)
  succinyl-CoA + glycine + H(+) = 5-aminolevulinate + CO2 + CoA [RHEA:12921]

Sub-pathway: coproporphyrinogen-III from 5-aminolevulinate
Step 1 of 4: porphobilinogen synthase (EC 4.2.1.24). Genes: AAP_00840 (A0A168CZI9)
  2 5-aminolevulinate = porphobilinogen + 2 H2O + H(+) [RHEA:24064]
Step 2 of 4: hydroxymethylbilane synthase (EC 2.5.1.61). Genes: AAP_04294 (A0A167X240)
  4 porphobilinogen + H2O = hydroxymethylbilane + 4 NH4(+) [RHEA:13185]
Step 4 of 4: uroporphyrinogen decarboxylase (EC 4.1.1.37). Genes: AAP_03830 (A0A166NIS9)
  uroporphyrinogen III + 4 H(+) = coproporphyrinogen III + 4 CO2 [RHEA:19865]
  uroporphyrinogen I + 4 H(+) = coproporphyrinogen I + 4 CO2 [RHEA:31239]

Sub-pathway: protoporphyrin-IX from protoporphyrinogen-IX
Step 1 of 1: protoporphyrinogen oxidase (EC 1.3.3.4). Genes: AAP_03789 (A0A167Y033)
  protoporphyrinogen IX + 3 O2 = protoporphyrin IX + 3 H2O2 [RHEA:25576]

Not placed at a step:
Other members. Genes: AAP_00706 (A0A162IR87), AAP_01091 (A0A168C9H9)
